Organism: Gimesia chilikensis. Proteins placed by automatic annotation (unreviewed entries).

Sub-pathway: N(2)-acetyl-L-ornithine from L-glutamate
Step 1 of 4: amino-acid N-acetyltransferase (EC 2.3.1.1); glutamate N-acetyltransferase (EC 2.3.1.35). Genes: argJ (HG66A1_12800, A0A517PJH4)
  L-glutamate + acetyl-CoA = N-acetyl-L-glutamate + CoA + H(+) [RHEA:24292]
  N(2)-acetyl-L-ornithine + L-glutamate = N-acetyl-L-glutamate + L-ornithine [RHEA:15349]
Step 2 of 4: acetylglutamate kinase (EC 2.7.2.8). Genes: argB (HG66A1_39710, A0A517PS11)
  N-acetyl-L-glutamate + ATP = N-acetyl-L-glutamyl 5-phosphate + ADP [RHEA:14629]
Step 3 of 4: N-acetyl-gamma-glutamyl-phosphate reductase (EC 1.2.1.38). Genes: argC (HG66A1_12790, A0A517PJF7)
  N-acetyl-L-glutamate 5-semialdehyde + phosphate + NADP(+) = N-acetyl-L-glutamyl 5-phosphate + NADPH + H(+) [RHEA:21588]
Step 4 of 4: acetylornithine transaminase (EC 2.6.1.11). Genes: argD (HG66A1_46100, A0A517PTU3)
  N(2)-acetyl-L-ornithine + 2-oxoglutarate = N-acetyl-L-glutamate 5-semialdehyde + L-glutamate [RHEA:18049]

Sub-pathway: carbamoyl phosphate from bicarbonate
Step 1 of 1: carbamoyl-phosphate synthase (glutamine-hydrolyzing) (EC 6.3.5.5). Genes: carA (HG66A1_13060, A0A517PJP1)
  hydrogencarbonate + L-glutamine + 2 ATP + H2O = carbamoyl phosphate + L-glutamate + 2 ADP + phosphate + 2 H(+) [RHEA:18633]
  L-glutamine + H2O = L-glutamate + NH4(+) [RHEA:15889]
Step 1 of 1: carbamoyl-phosphate synthase (glutamine-hydrolyzing) (EC 6.3.5.5); carbamoyl-phosphate synthase (ammonia) (EC 6.3.4.16). Genes: carB (HG66A1_63810, A0A517PYW2)
  hydrogencarbonate + L-glutamine + 2 ATP + H2O = carbamoyl phosphate + L-glutamate + 2 ADP + phosphate + 2 H(+) [RHEA:18633]
  hydrogencarbonate + NH4(+) + 2 ATP = carbamoyl phosphate + 2 ADP + phosphate + 2 H(+) [RHEA:18029]

Sub-pathway: L-arginine from L-ornithine and carbamoyl phosphate
Step 2 of 3: argininosuccinate synthase (EC 6.3.4.5). Genes: argG (HG66A1_04460, A0A517PH42)
  L-citrulline + L-aspartate + ATP = 2-(N(omega)-L-arginino)succinate + AMP + diphosphate + H(+) [RHEA:10932]
Step 3 of 3: argininosuccinate lyase (EC 4.3.2.1). Genes: argH (HG66A1_36330, A0A517PR37)
  2-(N(omega)-L-arginino)succinate = fumarate + L-arginine [RHEA:24020]

Pathway: L-arginine biosynthesis (amino-acid biosynthesis) in Gimesia chilikensis.
